XMP biosynthesis via de novo pathway in Balearica regulorum gibbericeps

Class: Purine metabolism. Proteins placed by automatic annotation (unreviewed entries).

Sub-pathway: XMP from IMP
Step 1 of 1: IMP dehydrogenase (EC 1.1.1.205). Genes: N312_06130 (A0A087VLW6)
  IMP + NAD(+) + H2O = XMP + NADH + H(+) [RHEA:11708]
